Pantothenate/CoA biosynthesis in Gluconacetobacter diazotrophicus PA1 5 ATCC 49037

Genome GCF_000021325.1 (Alphaproteobacteria); 8 of 13 orthologous groups present.

- PanB, Ketopantoate hydroxymethyltransferase (COG0413; EC 2.1.2.11): GDIA_RS13405 (WP_012228567.1, 276 aa)
  (6R)-5,10-methylene-5,6,7,8-tetrahydrofolate + 3-methyl-2-oxobutanoate + H2O = 2-dehydropantoate + (6S)-5,6,7,8-tetrahydrofolate
- PanE, Ketopantoate reductase (COG1893; EC 1.1.1.169): GDIA_RS08575 (WP_012553942.1, 306 aa)
  (R)-pantoate + NADP(+) = 2-dehydropantoate + NADPH + H(+)
- GadA, Aspartate 1-decarboxylase (COG0076; EC 4.1.1.11): GDIA_RS00590 (WP_012552964.1, 480 aa)
  L-aspartate + H(+) = beta-alanine + CO2
- PanC, Pantothenate synthetase (pantoate--beta-alanine ligase, AMP-forming) (COG0414; EC 6.3.2.1): GDIA_RS11350 (WP_012554218.1, 307 aa)
  (R)-pantoate + beta-alanine + ATP = (R)-pantothenate + AMP + diphosphate + H(+)
- CoaA, Pantothenate kinase (COG1072; EC 2.7.1.33): GDIA_RS02580 (WP_012553170.1, 328 aa)
  (R)-pantothenate + ATP = (R)-4'-phosphopantothenate + ADP + H(+)
- CoaBC, Phosphopantothenoylcysteine synthetase (COG0452; EC 4.1.1.36;EC 6.3.2.5): GDIA_RS17875 (WP_012555012.1, 418 aa)
  N-[(R)-4-phosphopantothenoyl]-L-cysteine + H(+) = (R)-4'-phosphopantetheine + CO2; (R)-4'-phosphopantothenate + L-cysteine + CTP = N-[(R)-4-phosphopantothenoyl]-L-cysteine + CMP + diphosphate + H(+)
- CoaD, Phosphopantetheine adenylyltransferase (COG0669; EC 2.7.7.3): GDIA_RS02730 (WP_012226220.1, 169 aa)
  (R)-4'-phosphopantetheine + ATP + H(+) = 3'-dephospho-CoA + diphosphate
- CoaE, Dephospho-CoA kinase (COG0237; EC 2.7.1.24): GDIA_RS17025 (WP_012227202.1, 204 aa)
  3'-dephospho-CoA + ATP = ADP + CoA + H(+)
Not found in this genome: PanD (COG0853), aPPS (COG1701), PanK (COG5146), PoK (COG1829), CAB4 (COG1019)
